# Coenzyme metabolism > coenzyme A biosynthesis > phosphopantothenoylcysteine decarboxylase

Organism: Lonicera japonica
Source: MapMan bin assignment (PLAZA 5.0)

Genes assigned to this bin (2):
- Lj9A474T86
- Lj5A100T67

Identifier: 7.4.4
Parent bin: Coenzyme metabolism > coenzyme A biosynthesis
